Mureine biosynthesis in Candidatus Nanosynbacter lyticus TM7x

Genome GCF_000803625.1 (Other_Bacteria); 8 of 11 orthologous groups present.

- MurA, UDP-N-acetylglucosamine enolpyruvyl transferase (COG0766; EC 2.5.1.7): TM7x_RS02930 (WP_230478843.1, 507 aa)
- MurB, UDP-N-acetylmuramate dehydrogenase (COG0812; 1.3.1.98): TM7x_RS02965 (WP_039327718.1, 341 aa)
- MurC, UDP-N-acetylmuramate-alanine ligase (COG0773; EC 6.3.2.8): TM7x_RS03295 (WP_039327796.1, 416 aa)
- MurD, UDP-N-acetylmuramoylalanine-D-glutamate ligase (COG0771; EC 6.3.2.9): TM7x_RS01000 (WP_039327036.1, 414 aa)
- MurE, UDP-N-acetylmuramyl tripeptide synthase (COG0769; EC 6.3.2.13): TM7x_RS00170 (WP_158386478.1, 432 aa), TM7x_RS02995 (WP_039327724.1, 420 aa)
- MurF, UDP-N-acetylmuramyl pentapeptide synthase (COG0770; EC 6.3.2.10): TM7x_RS00175 (WP_039326733.1, 425 aa), TM7x_RS02610 (WP_039327636.1, 429 aa)
- Rfe, UDP-N-acetylmuramyl pentapeptide phosphotransferase/UDP-N-acetylglucosamine-1-phosphate transferase (COG0472; EC 2.7.8.13): TM7x_RS01180 (WP_052198794.1, 345 aa)
- MurG, UDP-N-acetylglucosamine:LPS N-acetylglucosamine transferase (COG0707; EC 2.4.1.227): TM7x_RS01190 (WP_039327123.1, 389 aa)
Not found in this genome: MurI (COG0796), DdlA (COG1181), Alr (COG0787)
